Pathway: Lipoic acid metabolism - Bdellovibrio reynosensis
KEGG pathway brey00785
Organism: Bdellovibrio reynosensis (Prokaryotes > Bacteria > Bdellovibrionota > Bdellovibrio)
Projected from a reference pathway through KEGG orthologs, so not all of it need apply to this organism.
Only part of this genome's gene assignments is listed here.
Class: Metabolism > Metabolism of cofactors and vitamins

Pyruvate oxidation, pyruvate => acetyl-CoA (module M00307, complete in this genome):
1) Pyruvate + Thiamin diphosphate => 2-(alpha-Hydroxyethyl)thiamine diphosphate. Pyruvate + Thiamin diphosphate <=> 2-(alpha-Hydroxyethyl)thiamine diphosphate + CO2 (R00014, EC 1.2.4.1). Catalysed by pyruvate dehydrogenase E1 component: MNR06_10040.
2) 2-(alpha-Hydroxyethyl)thiamine diphosphate + Enzyme N6-(lipoyl)lysine <=> [Dihydrolipoyllysine-residue acetyltransferase] S-acetyldihydrolipoyllysine + Thiamin diphosphate (R03270, EC 1.2.4.1). Catalysed by pyruvate dehydrogenase E1 component: MNR06_10040.
3) [Dihydrolipoyllysine-residue acetyltransferase] S-acetyldihydrolipoyllysine => Acetyl-CoA + Enzyme N6-(dihydrolipoyl)lysine. Acetyl-CoA + Enzyme N6-(dihydrolipoyl)lysine <=> CoA + [Dihydrolipoyllysine-residue acetyltransferase] S-acetyldihydrolipoyllysine (R02569, EC 2.3.1.12). Catalysed by pyruvate dehydrogenase E2 component (dihydrolipoyllysine-residue acetyltransferase): MNR06_08560.
Alternative to steps 1-3: Pyruvate => Acetyl-CoA. Pyruvate + CoA + NAD+ <=> Acetyl-CoA + CO2 + NADH + H+ (R00209, EC 1.2.1.104). Catalysed by pyruvate dehydrogenase E1 component: MNR06_10040; dihydrolipoyl dehydrogenase: lpdA (MNR06_00545), lpdA (MNR06_08565); pyruvate dehydrogenase E2 component (dihydrolipoyllysine-residue acetyltransferase): MNR06_08560.
4) Enzyme N6-(dihydrolipoyl)lysine <=> Enzyme N6-(lipoyl)lysine. Enzyme N6-(dihydrolipoyl)lysine + NAD+ <=> Enzyme N6-(lipoyl)lysine + NADH + H+ (R07618, EC 1.8.1.4). Catalysed by dihydrolipoyl dehydrogenase: lpdA.

Glycine cleavage system (module M00621, complete in this genome):
1) Glycine + Lipoylprotein <=> [Protein]-S8-aminomethyldihydrolipoyllysine + CO2 (R03425, EC 1.4.4.2). Catalysed by glycine cleavage system P protein (glycine dehydrogenase): gcvP (MNR06_08830).
2) [Protein]-S8-aminomethyldihydrolipoyllysine + Tetrahydrofolate <=> Dihydrolipoylprotein + 5,10-Methylenetetrahydrofolate + Ammonia (R04125, EC 2.1.2.10). Catalysed by glycine cleavage system T protein (aminomethyltransferase): gcvT (MNR06_08855).
3) Dihydrolipoylprotein <=> Lipoylprotein. Dihydrolipoylprotein + NAD+ <=> Lipoylprotein + NADH + H+ (R03815, EC 1.8.1.4). Catalysed by dihydrolipoyl dehydrogenase: lpdA.
4) From the substrate of step 2: Glycine + Tetrahydrofolate => Ammonia + 5,10-Methylenetetrahydrofolate. Glycine + Tetrahydrofolate + NAD+ <=> 5,10-Methylenetetrahydrofolate + Ammonia + CO2 + NADH + H+ (R01221, EC 1.4.1.27). Catalysed by glycine cleavage system P protein (glycine dehydrogenase): gcvP; dihydrolipoyl dehydrogenase: lpdA; glycine cleavage system T protein (aminomethyltransferase): gcvT; glycine cleavage system H protein: gcvH (MNR06_08860).

Lipoic acid biosynthesis, plants and bacteria, octanoyl-ACP => dihydrolipoyl-E2/H (module M00881, partly present):
1) Octanoyl-[acp] => [Lipoyl-carrier protein E2]-N6-octanoyl-L-lysine. Reaction R12427.
2) [Lipoyl-carrier protein E2]-N6-octanoyl-L-lysine => Enzyme N6-(dihydrolipoyl)lysine. [Lipoyl-carrier protein E2]-N6-octanoyl-L-lysine + [Fe-S] cluster scaffold protein carrying a [4Fe-4S]2+ cluster + 2 S-Adenosyl-L-methionine + 2 Reduced [2Fe-2S] ferredoxin + 8 H+ <=> Enzyme N6-(dihydrolipoyl)lysine + [Fe-S] cluster scaffold protein + 2 Hydrogen sulfide + 4 Fe2+ + 2 L-Methionine + 2 5'-Deoxyadenosine + 2 Oxidized [2Fe-2S] ferredoxin (R12423, EC 2.8.1.8). Catalysed by lipoyl synthase: lipA (MNR06_08555).
3) From the substrate of step 1: Octanoyl-[acp] => [Glycine cleavage system H]-N6-octanoyl-L-lysine. Reaction R12428.
4) [Glycine cleavage system H]-N6-octanoyl-L-lysine => Dihydrolipoylprotein. [Glycine cleavage system H]-N6-octanoyl-L-lysine + [Fe-S] cluster scaffold protein carrying a [4Fe-4S]2+ cluster + 2 S-Adenosyl-L-methionine + 2 Reduced [2Fe-2S] ferredoxin + 8 H+ <=> Dihydrolipoylprotein + [Fe-S] cluster scaffold protein + 2 Hydrogen sulfide + 4 Fe2+ + 2 L-Methionine + 2 5'-Deoxyadenosine + 2 Oxidized [2Fe-2S] ferredoxin (R12424, EC 2.8.1.8). Catalysed by lipoyl synthase: lipA.

Further reactions:
2-Oxoglutarate + Thiamin diphosphate => 3-Carboxy-1-hydroxypropyl-ThPP. 2-Oxoglutarate + Thiamin diphosphate <=> 3-Carboxy-1-hydroxypropyl-ThPP + CO2 (R00621, EC 1.2.4.2). Catalysed by 2-oxoglutarate dehydrogenase E1 component: MNR06_00555.
3-Carboxy-1-hydroxypropyl-ThPP + Enzyme N6-(lipoyl)lysine <=> [Dihydrolipoyllysine-residue succinyltransferase] S-succinyldihydrolipoyllysine + Thiamin diphosphate (R03316, EC 1.2.4.2). Catalysed by 2-oxoglutarate dehydrogenase E1 component: MNR06_00555.
Links Thiamin diphosphate + 3-Methyl-2-oxobutanoic acid and 2-Methyl-1-hydroxypropyl-ThPP. 3-Methyl-2-oxobutanoic acid + Thiamin diphosphate <=> 2-Methyl-1-hydroxypropyl-ThPP + CO2 (R07599, EC 1.2.4.4). Catalysed by 2-oxoisovalerate dehydrogenase E1 component subunit beta: MNR06_07790.
Links 2-Methyl-1-hydroxypropyl-ThPP + Enzyme N6-(lipoyl)lysine and Thiamin diphosphate + [Dihydrolipoyllysine-residue (2-methylpropanoyl)transferase] S-(2-methylpropanoyl)dihydrolipoyllysine. 2-Methyl-1-hydroxypropyl-ThPP + Enzyme N6-(lipoyl)lysine <=> [Dihydrolipoyllysine-residue (2-methylpropanoyl)transferase] S-(2-methylpropanoyl)dihydrolipoyllysine + Thiamin diphosphate (R07600, EC 1.2.4.4). Catalysed by 2-oxoisovalerate dehydrogenase E1 component subunit beta: MNR06_07790.
Links Thiamin diphosphate + 4-Methyl-2-oxopentanoate and 3-Methyl-1-hydroxybutyl-ThPP. 4-Methyl-2-oxopentanoate + Thiamin diphosphate <=> 3-Methyl-1-hydroxybutyl-ThPP + CO2 (R07601, EC 1.2.4.4). Catalysed by 2-oxoisovalerate dehydrogenase E1 component subunit beta: MNR06_07790.
Links 3-Methyl-1-hydroxybutyl-ThPP + Enzyme N6-(lipoyl)lysine and Thiamin diphosphate + [Dihydrolipoyllysine-residue (2-methylpropanoyl)transferase] S-(3-methylbutanoyl)dihydrolipoyllysine. 3-Methyl-1-hydroxybutyl-ThPP + Enzyme N6-(lipoyl)lysine <=> [Dihydrolipoyllysine-residue (2-methylpropanoyl)transferase] S-(3-methylbutanoyl)dihydrolipoyllysine + Thiamin diphosphate (R07602, EC 1.2.4.4). Catalysed by 2-oxoisovalerate dehydrogenase E1 component subunit beta: MNR06_07790.
Links Thiamin diphosphate + (S)-3-Methyl-2-oxopentanoic acid and 2-Methyl-1-hydroxybutyl-ThPP. (S)-3-Methyl-2-oxopentanoic acid + Thiamin diphosphate <=> 2-Methyl-1-hydroxybutyl-ThPP + CO2 (R07603, EC 1.2.4.4). Catalysed by 2-oxoisovalerate dehydrogenase E1 component subunit beta: MNR06_07790.
Links 2-Methyl-1-hydroxybutyl-ThPP + Enzyme N6-(lipoyl)lysine and Thiamin diphosphate + [Dihydrolipoyllysine-residue (2-methylpropanoyl)transferase] S-(2-methylbutanoyl)dihydrolipoyllysine. 2-Methyl-1-hydroxybutyl-ThPP + Enzyme N6-(lipoyl)lysine <=> [Dihydrolipoyllysine-residue (2-methylpropanoyl)transferase] S-(2-methylbutanoyl)dihydrolipoyllysine + Thiamin diphosphate (R07604, EC 1.2.4.4). Catalysed by 2-oxoisovalerate dehydrogenase E1 component subunit beta: MNR06_07790.
[Dihydrolipoyllysine-residue succinyltransferase] S-glutaryldihydrolipoyllysine => Enzyme N6-(dihydrolipoyl)lysine + Glutaryl-CoA. Glutaryl-CoA + Enzyme N6-(dihydrolipoyl)lysine <=> CoA + [Dihydrolipoyllysine-residue succinyltransferase] S-glutaryldihydrolipoyllysine (R02571, EC 2.3.1.61). Catalysed by 2-oxoglutarate dehydrogenase E2 component (dihydrolipoamide succinyltransferase): odhB (MNR06_00550).
[Dihydrolipoyllysine-residue succinyltransferase] S-succinyldihydrolipoyllysine => Succinyl-CoA + Enzyme N6-(dihydrolipoyl)lysine. Succinyl-CoA + Enzyme N6-(dihydrolipoyl)lysine <=> CoA + [Dihydrolipoyllysine-residue succinyltransferase] S-succinyldihydrolipoyllysine (R02570, EC 2.3.1.61). Catalysed by 2-oxoglutarate dehydrogenase E2 component (dihydrolipoamide succinyltransferase): odhB.
(R)-Lipoate => Lipoyl-AMP. ATP + (R)-Lipoate <=> Diphosphate + Lipoyl-AMP (R07770, EC 6.3.1.20). Catalysed by lipoate---protein ligase: MNR06_01505, MNR06_01515.
Octanoic acid => [Lipoyl-carrier protein E2]-N6-octanoyl-L-lysine. ATP + Octanoic acid + Lipoyl-carrier protein E2 <=> [Lipoyl-carrier protein E2]-N6-octanoyl-L-lysine + AMP + Diphosphate (R12429, EC 6.3.1.20). Catalysed by lipoate---protein ligase: MNR06_01505, MNR06_01515.
(R)-Lipoate => Lipoylprotein. ATP + (R)-Lipoate + Glycine cleavage system H <=> Lipoylprotein + AMP + Diphosphate (R12433, EC 6.3.1.20). Catalysed by lipoate---protein ligase: MNR06_01505, MNR06_01515.
Dihydrolipoate => Dihydrolipoyl-AMP. ATP + Dihydrolipoate <=> Dihydrolipoyl-AMP + Diphosphate (R12434). Catalysed by lipoate---protein ligase: MNR06_01505, MNR06_01515.
(R)-Lipoate => Enzyme N6-(lipoyl)lysine. ATP + (R)-Lipoate + Lipoyl-carrier protein E2 <=> Enzyme N6-(lipoyl)lysine + AMP + Diphosphate (R12449, EC 6.3.1.20). Catalysed by lipoate---protein ligase: MNR06_01505, MNR06_01515.

Modules complete in this genome:
Glycine cleavage system (M00621)
Pyruvate oxidation, pyruvate => acetyl-CoA (M00307)
